Thiamine diphosphate biosynthesis in Corynebacterium haematomassiliense

Class: Cofactor biosynthesis. Proteins placed by automatic annotation (unreviewed entries).

Sub-pathway: thiamine phosphate from 4-amino-2-methyl-5-diphosphomethylpyrimidine and 4-methyl-5-(2-phosphoethyl)-thiazole
Step 1 of 1: thiamine phosphate synthase (EC 2.5.1.3); hydroxymethylpyrimidine kinase (EC 2.7.1.49); phosphooxymethylpyrimidine kinase (EC 2.7.4.7). Genes: thiD (H0193_10100, A0A7W2I4I8)
  2-[(2R,5Z)-2-carboxy-4-methylthiazol-5(2H)-ylidene]ethyl phosphate + 4-amino-2-methyl-5-(diphosphooxymethyl)pyrimidine + 2 H(+) = thiamine phosphate + CO2 + diphosphate [RHEA:47844]
  4-methyl-5-(2-phosphooxyethyl)-thiazole + 4-amino-2-methyl-5-(diphosphooxymethyl)pyrimidine + H(+) = thiamine phosphate + diphosphate [RHEA:22328]
  2-(2-carboxy-4-methylthiazol-5-yl)ethyl phosphate + 4-amino-2-methyl-5-(diphosphooxymethyl)pyrimidine + 2 H(+) = thiamine phosphate + CO2 + diphosphate [RHEA:47848]
  4-amino-5-hydroxymethyl-2-methylpyrimidine + ATP = 4-amino-2-methyl-5-(phosphooxymethyl)pyrimidine + ADP + H(+) [RHEA:23096]
  4-amino-2-methyl-5-(phosphooxymethyl)pyrimidine + ATP = 4-amino-2-methyl-5-(diphosphooxymethyl)pyrimidine + ADP [RHEA:19893]
Step 1 of 1: thiamine phosphate synthase (EC 2.5.1.3). Genes: thiE (H0193_11320, A0A7W2ECU1)
  2-(2-carboxy-4-methylthiazol-5-yl)ethyl phosphate + 4-amino-2-methyl-5-(diphosphooxymethyl)pyrimidine + 2 H(+) = thiamine phosphate + CO2 + diphosphate [RHEA:47848]
  2-[(2R,5Z)-2-carboxy-4-methylthiazol-5(2H)-ylidene]ethyl phosphate + 4-amino-2-methyl-5-(diphosphooxymethyl)pyrimidine + 2 H(+) = thiamine phosphate + CO2 + diphosphate [RHEA:47844]
  4-methyl-5-(2-phosphooxyethyl)-thiazole + 4-amino-2-methyl-5-(diphosphooxymethyl)pyrimidine + H(+) = thiamine phosphate + diphosphate [RHEA:22328]

Sub-pathway: thiamine diphosphate from thiamine phosphate
Step 1 of 1: thiamine-phosphate kinase (EC 2.7.4.16). Genes: thiL (H0193_01965, A0A7W2E9F5)
  thiamine phosphate + ATP = thiamine diphosphate + ADP [RHEA:15913]

Not placed at a step:
Member: glycine oxidase (EC 1.4.3.19). Genes: thiO (H0193_11310, A0A7W2ECX4)
  glycine + O2 + H2O = glyoxylate + H2O2 + NH4(+) [RHEA:11532]
Member: phosphomethylpyrimidine synthase (EC 4.1.99.17). Genes: thiC (H0193_11365, A0A7W2ED74)
  5-amino-1-(5-phospho-beta-D-ribosyl)imidazole + S-adenosyl-L-methionine = 4-amino-2-methyl-5-(phosphooxymethyl)pyrimidine + CO + 5'-deoxyadenosine + formate + L-methionine + 3 H(+) [RHEA:24840]
Member: thiazole synthase (EC 2.8.1.10). Genes: thiG (H0193_11300, A0A7W2ED49)
  [ThiS sulfur-carrier protein]-C-terminal-Gly-aminoethanethioate + 2-iminoacetate + 1-deoxy-D-xylulose 5-phosphate = [ThiS sulfur-carrier protein]-C-terminal Gly-Gly + 2-[(2R,5Z)-2-carboxy-4-methylthiazol-5(2H)-ylidene]ethyl phosphate + 2 H2O + H(+) [RHEA:26297]
